Pathway: Valine, leucine and isoleucine biosynthesis - Bacillus atrophaeus
KEGG pathway bae00290
Organism: Bacillus atrophaeus (Prokaryotes > Bacteria > Bacilli > Bacillus)
The steps and any description are KEGG's general ones. This genome's genes are matched to them by orthology.
Class: Metabolism > Amino acid metabolism

Valine/isoleucine biosynthesis, pyruvate => valine / 2-oxobutanoate => isoleucine (module M00019, complete in this genome):
Step 1: Pyruvate => (S)-2-Acetolactate. (S)-2-Acetolactate + CO2 <=> 2 Pyruvate (R00226, EC 2.2.1.6). Catalysed by acetolactate synthase I/II/III large subunit: BATR1942_11925, BATR1942_15910; acetolactate synthase I/III small subunit: ilvH (BATR1942_11920).
Step 2: (S)-2-Acetolactate <=> 3-Hydroxy-3-methyl-2-oxobutanoic acid (R05071, EC 1.1.1.86). Catalysed by ketol-acid reductoisomerase: BATR1942_11915.
Step 3: 3-Hydroxy-3-methyl-2-oxobutanoic acid <=> (R)-2,3-Dihydroxy-3-methylbutanoate. (R)-2,3-Dihydroxy-3-methylbutanoate + NADP+ <=> 3-Hydroxy-3-methyl-2-oxobutanoic acid + NADPH + H+ (R04440, EC 1.1.1.86). Catalysed by ketol-acid reductoisomerase: BATR1942_11915.
Alternative to steps 2-3: (S)-2-Acetolactate => (R)-2,3-Dihydroxy-3-methylbutanoate. (R)-2,3-Dihydroxy-3-methylbutanoate + NADP+ <=> (S)-2-Acetolactate + NADPH + H+ (R04439, EC 1.1.1.86). Catalysed by ketol-acid reductoisomerase: BATR1942_11915.
Step 4: (R)-2,3-Dihydroxy-3-methylbutanoate => 3-Methyl-2-oxobutanoic acid. (R)-2,3-Dihydroxy-3-methylbutanoate <=> 3-Methyl-2-oxobutanoic acid + H2O (R04441, EC 4.2.1.9). Catalysed by dihydroxy-acid dehydratase: BATR1942_08785.
Step 5: 3-Methyl-2-oxobutanoic acid => L-Valine. L-Valine + 2-Oxoglutarate <=> 3-Methyl-2-oxobutanoic acid + L-Glutamate (R01214, EC 2.6.1.42). Catalysed by branched-chain amino acid aminotransferase: BATR1942_19840, BATR1942_17230.
Step 6: New starting compound: 2-Oxobutanoate => (S)-2-Aceto-2-hydroxybutanoate. Pyruvate + 2-Oxobutanoate <=> (S)-2-Aceto-2-hydroxybutanoate + CO2 (R08648, EC 2.2.1.6). Catalysed by acetolactate synthase I/II/III large subunit: BATR1942_11925, BATR1942_15910; acetolactate synthase I/III small subunit: ilvH.
Step 7: (S)-2-Aceto-2-hydroxybutanoate <=> (R)-3-Hydroxy-3-methyl-2-oxopentanoate (R05069, EC 1.1.1.86). Catalysed by ketol-acid reductoisomerase: BATR1942_11915.
Step 8: (R)-3-Hydroxy-3-methyl-2-oxopentanoate <=> (R)-2,3-Dihydroxy-3-methylpentanoate. (R)-2,3-Dihydroxy-3-methylpentanoate + NADP+ <=> (R)-3-Hydroxy-3-methyl-2-oxopentanoate + NADPH + H+ (R05068, EC 1.1.1.86). Catalysed by ketol-acid reductoisomerase: BATR1942_11915.
Step 9: (R)-2,3-Dihydroxy-3-methylpentanoate => (S)-3-Methyl-2-oxopentanoic acid. (R)-2,3-Dihydroxy-3-methylpentanoate <=> (S)-3-Methyl-2-oxopentanoic acid + H2O (R05070, EC 4.2.1.9). Catalysed by dihydroxy-acid dehydratase: BATR1942_08785.
Step 10: (S)-3-Methyl-2-oxopentanoic acid => L-Isoleucine. L-Isoleucine + 2-Oxoglutarate <=> (S)-3-Methyl-2-oxopentanoic acid + L-Glutamate (R02199, EC 2.6.1.42). Catalysed by branched-chain amino acid aminotransferase: BATR1942_19840, BATR1942_17230.

Leucine biosynthesis, 2-oxoisovalerate => 2-oxoisocaproate (module M00432, complete in this genome):
Step 1: 3-Methyl-2-oxobutanoic acid + Acetyl-CoA => alpha-Isopropylmalate. alpha-Isopropylmalate + CoA <=> Acetyl-CoA + 3-Methyl-2-oxobutanoic acid + H2O (R01213, EC 2.3.3.13). Catalysed by 2-isopropylmalate synthase: BATR1942_11910.
Step 2: alpha-Isopropylmalate <=> (2R,3S)-3-Isopropylmalate. alpha-Isopropylmalate <=> 2-Isopropylmaleate + H2O (R03968, EC 4.2.1.33). Catalysed by 3-isopropylmalate/(R)-2-methylmalate dehydratase large subunit: BATR1942_11900; 3-isopropylmalate/(R)-2-methylmalate dehydratase small subunit: leuD (BATR1942_11895). Then: (2R,3S)-3-Isopropylmalate <=> 2-Isopropylmaleate + H2O (R04001, EC 4.2.1.33). Catalysed by 3-isopropylmalate/(R)-2-methylmalate dehydratase large subunit: BATR1942_11900; 3-isopropylmalate/(R)-2-methylmalate dehydratase small subunit: leuD.
Step 3: (2R,3S)-3-Isopropylmalate => 4-Methyl-2-oxopentanoate. (2R,3S)-3-Isopropylmalate + NAD+ <=> (2S)-2-Isopropyl-3-oxosuccinate + NADH + H+ (R04426, EC 1.1.1.85). Catalysed by 3-isopropylmalate dehydrogenase: BATR1942_11905. Then: 4-Methyl-2-oxopentanoate + CO2 <=> (2S)-2-Isopropyl-3-oxosuccinate (R01652). Non-enzymatic.

Isoleucine biosynthesis, pyruvate => 2-oxobutanoate (module M00535, partly present):
Step 1: Pyruvate => (R)-2-Methylmalate. Reaction R07399. No gene is listed for this step.
Step 2: (R)-2-Methylmalate => 2-Methylmaleate. (R)-2-Methylmalate <=> 2-Methylmaleate + H2O (R03896, EC 4.2.1.35). Catalysed by 3-isopropylmalate/(R)-2-methylmalate dehydratase large subunit: BATR1942_11900; 3-isopropylmalate/(R)-2-methylmalate dehydratase small subunit: leuD.
Step 3: 2-Methylmaleate => D-erythro-3-Methylmalate. 2-Methylmaleate + H2O <=> D-erythro-3-Methylmalate (R03898, EC 4.2.1.35). Catalysed by 3-isopropylmalate/(R)-2-methylmalate dehydratase large subunit: BATR1942_11900; 3-isopropylmalate/(R)-2-methylmalate dehydratase small subunit: leuD.
Step 4: D-erythro-3-Methylmalate => 2-Oxobutanoate. 2-Oxobutanoate + CO2 + NADH + H+ <=> D-erythro-3-Methylmalate + NAD+ (R00994, EC 1.1.1.85). Catalysed by 3-isopropylmalate dehydrogenase: BATR1942_11905.

Further reactions:
L-Threonine => 2-Oxobutanoate. L-Threonine <=> 2-Oxobutanoate + Ammonia (R00996, EC 4.3.1.19). Catalysed by threonine dehydratase: BATR1942_08735.
3-Methyl-2-oxobutanoic acid <=> L-Valine. L-Valine + Pyruvate <=> 3-Methyl-2-oxobutanoic acid + L-Alanine (R01215, EC 2.6.1.66). Catalysed by valine--pyruvate aminotransferase: avtA (BATR1942_17665).
3-Methyl-2-oxobutanoic acid => L-Valine. L-Valine + H2O + NAD+ <=> 3-Methyl-2-oxobutanoic acid + Ammonia + NADH + H+ (R01434, EC 1.4.1.9). Catalysed by leucine dehydrogenase: BATR1942_10345.
(S)-3-Methyl-2-oxopentanoic acid => L-Isoleucine. L-Isoleucine + NAD+ + H2O <=> (S)-3-Methyl-2-oxopentanoic acid + Ammonia + NADH + H+ (R02196, EC 1.4.1.9). Catalysed by leucine dehydrogenase: BATR1942_10345.
L-Leucine <=> 4-Methyl-2-oxopentanoate. L-Leucine + H2O + NAD+ <=> 4-Methyl-2-oxopentanoate + Ammonia + NADH + H+ (R01088, EC 1.4.1.9). Catalysed by leucine dehydrogenase: BATR1942_10345.
L-Leucine <=> 4-Methyl-2-oxopentanoate. L-Leucine + 2-Oxoglutarate <=> 4-Methyl-2-oxopentanoate + L-Glutamate (R01090, EC 2.6.1.42). Catalysed by branched-chain amino acid aminotransferase: BATR1942_19840, BATR1942_17230.

Modules complete in this genome:
Valine/isoleucine biosynthesis, pyruvate => valine / 2-oxobutanoate => isoleucine (M00019)
Isoleucine biosynthesis, threonine => 2-oxobutanoate => isoleucine (M00570)
Leucine biosynthesis, 2-oxoisovalerate => 2-oxoisocaproate (M00432)
